Lipopolysaccharide biosynthesis - Thermobifida halotolerans
KEGG pathway thao00540
Organism: Thermobifida halotolerans (Prokaryotes > Bacteria > Actinomycetota > Thermobifida)
Projected from a reference pathway through KEGG orthologs, so not all of it need apply to this organism.
Class: Metabolism > Glycan biosynthesis and metabolism

Lipopolysaccharide (LPS) is the major component of the outer membrane of Gram-negative bacteria consisting of three domains: a hydrophobic anchor called lipid A, a non-repeating core oligosaccharide (OS) and a repetitive glycan polymer called O-antigen or O-polysaccharide (O-PS). The enzymes for the biosynthesis of lipid A are well conserved among Gram-negative bacterial species. The core OS connecting lipid A with O-antigen is divided into inner and outer parts. Five core types, K-12 and R1-R4, are identified in Escherichia coli, with the common inner part composed of Kdo (ketodeoxyoctulosonic acid) and Hep (heptose) residues and the outer part made of various sugar residues. O-antigen is the most variable part used for serotyping of pathogenic Escherichia coli, where about 170 types are known. All three domains are involved in toxicity, pathogenicity, antimicrobial resistance and other activities.

## Reactions
Sedoheptulose 7-phosphate <=> D-glycero-beta-D-manno-Heptose 7-phosphate (R05645, EC 5.3.1.28). Catalysed by D-sedoheptulose 7-phosphate isomerase: NI17_001775.
D-glycero-beta-D-manno-Heptose 7-phosphate => D-glycero-beta-D-manno-Heptose 1,7-bisphosphate. ATP + D-glycero-beta-D-manno-Heptose 7-phosphate <=> ADP + D-glycero-beta-D-manno-Heptose 1,7-bisphosphate (R05646, EC 2.7.1.167). Catalysed by D-beta-D-heptose 7-phosphate kinase / D-beta-D-heptose 1-phosphate adenosyltransferase: rfaE2 (NI17_001780).
D-glycero-beta-D-manno-Heptose 1-phosphate => ADP-D-glycero-beta-D-manno-heptose. ATP + D-glycero-beta-D-manno-Heptose 1-phosphate <=> Diphosphate + ADP-D-glycero-beta-D-manno-heptose (R05644, EC 2.7.7.70). Catalysed by D-beta-D-heptose 7-phosphate kinase / D-beta-D-heptose 1-phosphate adenosyltransferase: rfaE2; D-glycero-beta-D-manno-heptose 1-phosphate adenylyltransferase: NI17_013640.
Sedoheptulose 7-phosphate <=> D-glycero-alpha-D-manno-Heptose 7-phosphate (R09769, EC 5.3.1.28). Catalysed by D-sedoheptulose 7-phosphate isomerase: NI17_001775.
